Pyrroloquinoline quinone biosynthesis in Malikia granosa

Class: Cofactor biosynthesis. Proteins placed by automatic annotation (unreviewed entries).

Member: pyrroloquinoline-quinone synthase (EC 1.3.3.11). Genes: pqqC (C6P64_16450, A0A2S9K0R1)
  6-(2-amino-2-carboxyethyl)-7,8-dioxo-1,2,3,4,7,8-hexahydroquinoline-2,4-dicarboxylate + 3 O2 = pyrroloquinoline quinone + 2 H2O2 + 2 H2O + H(+) [RHEA:10692]
Member: PqqA peptide cyclase (EC 1.21.98.4). Genes: pqqE (C6P64_16440, A0A2S9K0T0)
  [PQQ precursor protein] + S-adenosyl-L-methionine = E-Y cross-linked-[PQQ precursor protein] + 5'-deoxyadenosine + L-methionine + H(+) [RHEA:56836]
Other members. Genes: pqqA (C6P64_16460, A0A2S9K0T9), pqqB (C6P64_16455, A0A2S9K0U8), pqqD (C6P64_16445, A0A2S9K100)
